phospholipid desaturation

Organism: Kalanchoe laxiflora
Source: KlaxifloraCyc enzyme list, placed on PMN pathways by enzyme name (computationally predicted pathway/genome database)

Identifier: PWY-762
Synonyms: fatty acid desaturation; polyunsaturated phospholipid biosynthesis
Pathway class: Phospholipid Biosynthesis
Evidence in the reference record: experimental
References: PMID 10677432

Summary (from the reference record of this pathway):
Fatty acids constitute a major component of plant membranes in the form of glycerolipids, mainly phosphoglycerolipids and glycosylglycerolipids. The majority of them have C16 or C18 carbon chains and are attached to the sn-1 and sn-2 positions of the glycerol backbone. In Arabidopsis, the major fatty acids are C16:0, C16:1, C16:2, C16:3, C18:1, C18:2, and C18:3. Unsaturated fatty acids are significant to membrane functions such as photosynthesis and cold tolerance. C16:3 and C18:3 together make up more than 90% of the fatty acid content of monogalactosyldiacylglycerol (MGDG), a major glycosylglycerolipid of leaf chloroplast membranes. C18:1 is desaturated from C18:0 in the form of stearoyl-ACP (oleate biosynthesis I (plants)) and is subsequently incorporated into glycerolipids. The rest of the unsaturated fatty acids, C16:1, C16:2, C16:3, C18:2 and C18:3, on the other hand, are desaturated from C16:0 or C18:1 after C16:0 and C18:1 are incorporated into glycerolipids. These latter desaturation processes are catalyzed by membrane-bound fatty acid desaturases, and occur in chloroplasts and ER. Fatty acid desaturation is best studied in Arabidopsis using desaturase mutants. The desaturation of phosphatidylglycerol occurs in the chloroplast, and the desaturation of phosphatidylcholine occurs in the ER. Note that desaturation occurs on both sn-1 and sn-2 acyl chains, and that the order of the desaturation steps on one chain versus the other is not known. Here, all the possible steps are presented.

Reactions in order:
1. 1-oleoyl-2-oleoyl-phosphatidylcholine + dioxygen + 2 ferrocytochrome b5 + 2 H+ => 1-linoleoyl-2-oleoyl-phosphatidylcholine + 2 H2O + 2 ferricytochrome b5 (EC 1.14.19.22; RXN-8320)
   no enzyme is linked to this step in the database
2. 1-linoleoyl-2-oleoyl-phosphatidylcholine + dioxygen + 2 ferrocytochrome b5 + 2 H+ => 1-α-linolenoyl-2-oleoyl-phosphatidylcholine + 2 H2O + 2 ferricytochrome b5 (EC 1.14.19.25; RXN-8321)
   no enzyme is linked to this step in the database
3. 1-α-linolenoyl-2-oleoyl-phosphatidylcholine + dioxygen + 2 ferrocytochrome b5 + 2 H+ => 1-α-linolenoyl-2-linoleoyl-phosphatidylcholine + 2 H2O + 2 ferricytochrome b5 (EC 1.14.19.22; RXN-8330)
   no enzyme is linked to this step in the database
4. 1-oleoyl-2-oleoyl-phosphatidylcholine + dioxygen + 2 ferrocytochrome b5 + 2 H+ => 1-oleoyl-2-linoleoyl-phosphatidylcholine + 2 H2O + 2 ferricytochrome b5 (EC 1.14.19.22; RXN-8327)
   no enzyme is linked to this step in the database
5. 1-oleoyl-2-linoleoyl-phosphatidylcholine + dioxygen + 2 ferrocytochrome b5 + 2 H+ => 1-linoleoyl-2-linoleoyl-phosphatidylcholine + 2 H2O + 2 ferricytochrome b5 (EC 1.14.19.22; RXN-8322)
   no enzyme is linked to this step in the database
6. 1-linoleoyl-2-linoleoyl-phosphatidylcholine + dioxygen + 2 ferrocytochrome b5 + 2 H+ => 1-α-linolenoyl-2-linoleoyl-phosphatidylcholine + 2 H2O + 2 ferricytochrome b5 (EC 1.14.19.25; RXN-8323)
   no enzyme is linked to this step in the database
7. 1-α-linolenoyl-2-linoleoyl-phosphatidylcholine + dioxygen + 2 ferrocytochrome b5 + 2 H+ => 1-α-linolenoyl-2-α-linolenoyl-phosphatidylcholine + 2 H2O + 2 ferricytochrome b5 (EC 1.14.19.25; RXN-8331)
   no enzyme is linked to this step in the database
   follows step 3
8. 1-oleoyl-2-linoleoyl-phosphatidylcholine + dioxygen + 2 ferrocytochrome b5 + 2 H+ => 1-oleoyl-2-α-linolenoyl-phosphatidylcholine + 2 H2O + 2 ferricytochrome b5 (EC 1.14.19.25; RXN-8326)
   no enzyme is linked to this step in the database
   follows step 4
9. 1-oleoyl-2-α-linolenoyl-phosphatidylcholine + dioxygen + 2 ferrocytochrome b5 + 2 H+ => 1-linoleoyl-2-α-linolenoyl-phosphatidylcholine + 2 H2O + 2 ferricytochrome b5 (EC 1.14.19.22; RXN-8324)
   no enzyme is linked to this step in the database
10. 1-linoleoyl-2-oleoyl-phosphatidylcholine + dioxygen + 2 ferrocytochrome b5 + 2 H+ => 1-linoleoyl-2-linoleoyl-phosphatidylcholine + 2 H2O + 2 ferricytochrome b5 (EC 1.14.19.22; RXN-8328)
   no enzyme is linked to this step in the database
   follows step 1
11. 1-linoleoyl-2-linoleoyl-phosphatidylcholine + dioxygen + 2 ferrocytochrome b5 + 2 H+ => 1-linoleoyl-2-α-linolenoyl-phosphatidylcholine + 2 H2O + 2 ferricytochrome b5 (EC 1.14.19.25; RXN-8329)
   no enzyme is linked to this step in the database
   follows step 5
12. 1-linoleoyl-2-α-linolenoyl-phosphatidylcholine + dioxygen + 2 ferrocytochrome b5 + 2 H+ => 1-α-linolenoyl-2-α-linolenoyl-phosphatidylcholine + 2 H2O + 2 ferricytochrome b5 (EC 1.14.19.25; RXN-8325)
   no enzyme is linked to this step in the database
   follows step 9
13. 1-oleoyl-2-palmitoyl-phosphatidylglycerol + dioxygen + 2 reduced ferredoxin [iron-sulfur] cluster + 2 H+ => 1-linoleoyl-2-palmitoyl-phosphatidylglycerol + 2 H2O + 2 oxidized ferredoxin [iron-sulfur] cluster (EC 1.14.19.23; RXN-8316)
   enzyme: 1-18:1-2-16:0-phosphatidylglycerol desaturase, encoded by Kalax.1194s0007, Kalax.0323s0023, Kalax.0352s0011, Kalax.0060s0128
14. 1-linoleoyl-2-palmitoyl-phosphatidylglycerol + dioxygen + 2 reduced ferredoxin [iron-sulfur] cluster + 2 H+ => 1-α-linolenoyl-2-palmitoyl-phosphatidylglycerol + 2 H2O + 2 oxidized ferredoxin [iron-sulfur] cluster (EC 1.14.19.35; RXN-8317)
   enzyme: 1-18:2-2-16:0-phosphatidylglycerol desaturase, encoded by Kalax.1194s0007, Kalax.0323s0023, Kalax.0352s0011, Kalax.0060s0128
15. 1-α-linolenoyl-2-palmitoyl-phosphatidylglycerol + dioxygen + 2 reduced ferredoxin [iron-sulfur] cluster + 2 H+ => 1-α-linolenoyl-2-(3E)-hexadecenoyl-phosphatidylglycerol + 2 H2O + 2 oxidized ferredoxin [iron-sulfur] cluster (EC 1.14.19.43; RXN-8319)
   enzyme: 1-18:3-2-16:0-phosphatidylglycerol desaturase, encoded by Kalax.1194s0007, Kalax.0323s0023, Kalax.0352s0011, Kalax.0060s0128
16. 1-oleoyl-2-palmitoyl-phosphatidylglycerol + dioxygen + 2 reduced ferredoxin [iron-sulfur] cluster + 2 H+ => 1-oleoyl-2-(3E)-hexadecenoyl-phosphatidylglycerol + 2 H2O + 2 oxidized ferredoxin [iron-sulfur] cluster (EC 1.14.19.43; RXN-1725)
   enzyme: 1-18:1-2-16:0-phosphatidylglycerol desaturase, encoded by Kalax.1194s0007, Kalax.0323s0023, Kalax.0352s0011, Kalax.0060s0128
17. 1-oleoyl-2-(3E)-hexadecenoyl-phosphatidylglycerol + dioxygen + 2 reduced ferredoxin [iron-sulfur] cluster + 2 H+ => 1-linoleoyl-2-(3E)-hexadecenoyl-phosphatidylglycerol + 2 H2O + 2 oxidized ferredoxin [iron-sulfur] cluster (EC 1.14.19.23; RXN-1726)
   no enzyme is linked to this step in the database
18. 1-linoleoyl-2-palmitoyl-phosphatidylglycerol + dioxygen + 2 reduced ferredoxin [iron-sulfur] cluster + 2 H+ => 1-linoleoyl-2-(3E)-hexadecenoyl-phosphatidylglycerol + 2 H2O + 2 oxidized ferredoxin [iron-sulfur] cluster (EC 1.14.19.43; RXN-8318)
   enzyme: 1-18:2-2-16:0-phosphatidylglycerol desaturase, encoded by Kalax.1194s0007, Kalax.0323s0023, Kalax.0352s0011, Kalax.0060s0128
   follows step 13
19. 1-linoleoyl-2-(3E)-hexadecenoyl-phosphatidylglycerol + dioxygen + 2 reduced ferredoxin [iron-sulfur] cluster + 2 H+ => 1-α-linolenoyl-2-(3E)-hexadecenoyl-phosphatidylglycerol + 2 H2O + 2 oxidized ferredoxin [iron-sulfur] cluster (EC 1.14.19.35; RXN-1727)
   no enzyme is linked to this step in the database
   follows step 17
20. 1-palmitoyl-2-oleoyl-phosphatidylcholine + dioxygen + 2 ferrocytochrome b5 + 2 H+ => 1-palmitoyl-2-linoleoyl-phosphatidylcholine + 2 H2O + 2 ferricytochrome b5 (EC 1.14.19.22; RXN-8360)
   no enzyme is linked to this step in the database
21. 1-palmitoyl-2-linoleoyl-phosphatidylcholine + dioxygen + 2 ferrocytochrome b5 + 2 H+ => 1-palmitoyl-2-α-linolenoyl-phosphatidylcholine + 2 H2O + 2 ferricytochrome b5 (EC 1.14.19.25; RXN-8361)
   no enzyme is linked to this step in the database

Genes (4): Kalax.1194s0007, Kalax.0323s0023, Kalax.0352s0011, Kalax.0060s0128
